Coenzyme metabolism > tetrapyrrol biosynthesis > heme biosynthesis and modification > ferrochelatase
Punica granatum, MapMan bin assignment (PLAZA 5.0)

Identifier: 7.12.5.1
Parent bin: Coenzyme metabolism > tetrapyrrol biosynthesis > heme biosynthesis and modification

Genes assigned to this bin (2):
- PGR102G1995
- PGR031G0817
